XMP biosynthesis via de novo pathway in Glaucidium brasilianum

Class: Purine metabolism. Proteins placed by automatic annotation (unreviewed entries).

Sub-pathway: XMP from IMP
Step 1 of 1: IMP dehydrogenase (EC 1.1.1.205). Genes: Impdh2 (GLABRA_R12602, A0A7L0RVB9)
  IMP + NAD(+) + H2O = XMP + NADH + H(+) [RHEA:11708]
